Proton-coupled monocarboxylate transport

Organism: Gallus gallus
Source: Reactome R-GGA-433692

Inferred computationally, by protein orthology, from the curated human pathway; names of forms and residue numbers follow that pathway's proteins.

References, PMID: 18523892, 19085840, 15917240

Parent pathway: SLC-mediated transport of organic anions

Steps (the source gives no order; links and order are inferred where one step's product is used by another):

Step 1: lactate + H+ [cytosol] <=> lactate + H+ [extracellular]
Equation: H+ [cytosol] + LACT [cytosol] → LACT [extracellular region] + H+ [extracellular region]
Catalysed by: BSG:MCTs [plasma membrane], lactate transmembrane transporter activity (active unit: Monocarboxylate Transporter Homodimers)
Where:
  LACT = (S)-lactate
  BSG:MCTs = complex of 2 BSG, Monocarboxylate Transporter Homodimers
  Monocarboxylate Transporter Homodimers = any of MCT1 homodimer, MCT3 homodimer, MCT4 homodimer
  MCT1 homodimer = complex of 2 SLC16A1
  MCT3 homodimer = complex of 2 SLC16A8
  MCT4 homodimer = complex of 2 SLC16A3
References, PMID: 15917240
Follows, from another pathway: LDH tetramer reduces PYR to LACT (in Pyruvate metabolism); SLC5A12 cotransports Na+ with LACT, PYR, NCA from extracellular region to cytosol (in Organic anion transport by SLC5/17/25 transporters)
Next: step 2
Leads on, in another pathway, to: SLC5A12 cotransports Na+ with LACT, PYR, NCA from extracellular region to cytosol (in Organic anion transport by SLC5/17/25 transporters); acetate(out) + 2 Na(+)(out) = acetate(in) + 2 Na(+)(in) (in Nicotinate metabolism)

Step 2: lactate + H+ [extracellular] <=> lactate + H+ [cytosol]
Equation: LACT [extracellular region] + H+ [extracellular region] → H+ [cytosol] + LACT [cytosol]
Catalysed by: BSG:MCTs [plasma membrane], lactate transmembrane transporter activity (active unit: Monocarboxylate Transporter Homodimers)
References, PMID: 15917240
Follows, from another pathway: SLC22A12 exchanges extracellular urate for cytosolic LACT (in Organic anion transport by SLC22 transporters)
Next: step 1
Leads on, in another pathway, to: SLC22A12 exchanges extracellular urate for cytosolic LACT (in Organic anion transport by SLC22 transporters)

Step 3: MCTs mediate proton-coupled transport of monocarboxylates and ketone bodies
Equation: MCT substrates [extracellular region] + H+ [extracellular region] → H+ [cytosol] + MCT substrates [cytosol]
Catalysed by: SLC16A7:EMB,SLC16A3,8:BSG [plasma membrane], monocarboxylic acid transmembrane transporter activity
Where:
  MCT substrates = any of LACT, ACA, bHBA, PYR, ASA-, ST
  ACA = acetoacetic acid
  bHBA = 3-hydroxybutyrate
  PYR = pyruvate
  ASA- = acetylsalicylate
  ST = salicylate
  SLC16A7:EMB,SLC16A3,8:BSG = any of SLC16A7:EMB, SLC16A8:BSG, SLC16A3:BSG
  SLC16A7:EMB = complex of SLC16A7, EMB
  SLC16A8:BSG = complex of BSG, SLC16A8
  SLC16A3:BSG = complex of BSG, SLC16A3
References, PMID: 9786900, 12657613, 10493836, 24265240
Follows, from another pathway: SLC22A12 exchanges extracellular urate for cytosolic LACT (in Organic anion transport by SLC22 transporters)
Leads on, in another pathway, to: SLC22A12 exchanges extracellular urate for cytosolic LACT (in Organic anion transport by SLC22 transporters)

Step 4: MCTs mediate proton-coupled transport of monocarboxylates and ketone bodies
Equation: MCT substrates [extracellular region] + H+ [extracellular region] → H+ [cytosol] + MCT substrates [cytosol]
Catalysed by: SLC16A1:BSG [plasma membrane], monocarboxylic acid transmembrane transporter activity
Where:
  SLC16A1:BSG = complex of BSG, SLC16A1
References, PMID: 10590411, 15911216, 8124722, 17701893, 13929721, 24265240, 18582575
Follows, from another pathway: SLC22A12 exchanges extracellular urate for cytosolic LACT (in Organic anion transport by SLC22 transporters)
Leads on, in another pathway, to: SLC22A12 exchanges extracellular urate for cytosolic LACT (in Organic anion transport by SLC22 transporters); ASA- acetylates PTGS1 (in Synthesis of Prostaglandins (PG) and Thromboxanes (TX)); ASA- acetylates PTGS2 (in Synthesis of Prostaglandins (PG) and Thromboxanes (TX))

Members (6): BSG, EMB, SLC16A1, SLC16A3, SLC16A7, SLC16A8